7,8-dihydroneopterin triphosphate biosynthesis in Lautropia mirabilis ATCC 51599

Class: Cofactor biosynthesis. Proteins placed by automatic annotation (unreviewed entries).

Member: GTP cyclohydrolase II (EC 3.5.4.25). Genes: ribA (HMPREF0551_1584, E7RY13)
  GTP + 4 H2O = 2,5-diamino-6-hydroxy-4-(5-phosphoribosylamino)-pyrimidine + formate + 2 phosphate + 3 H(+) [RHEA:23704]
